Organism: Magnolia biondii
Source: MapMan bin assignment (PLAZA 5.0)

Genes assigned to this bin (2):
- MBI14_g08213_MAGBIO
- MBI15_g42002_MAGBIO

MapMan bin: Cytoskeleton organisation > nuclear dynamics > nuclear movement > myosin-SUN-WIP adaptor (WIT)
Identifier: 20.4.2.2
Parent bin: Cytoskeleton organisation > nuclear dynamics > nuclear movement
